Organism: Jeotgalibaca ciconiae. Proteins placed by automatic annotation (unreviewed entries).

Sub-pathway: (R)-lactate from methylglyoxal
Step 2 of 2: hydroxyacylglutathione hydrolase (EC 3.1.2.6). Genes: gloB (EJN90_04740, A0A3S9HA14)
  an S-(2-hydroxyacyl)glutathione + H2O = a 2-hydroxy carboxylate + glutathione + H(+) [RHEA:21864]

Pathway: methylglyoxal degradation (secondary metabolite metabolism) in Jeotgalibaca ciconiae.
